Steroid degradation - Gemmatirosa kalamazoonensis
KEGG pathway gba00984
Organism: Gemmatirosa kalamazoonensis (Prokaryotes > Bacteria > Gemmatimonadota > Gemmatirosa)
Genes are placed on KEGG's reference pathway by orthology. The organism may not use every step.
Class: Metabolism > Xenobiotics biodegradation and metabolism

Reactions
Cholesterol => Cholest-4-en-3-one. Cholesterol + Oxygen <=> Cholest-4-en-3-one + Hydrogen peroxide (R01459, EC 1.1.3.6). Catalysed by cholesterol oxidase: J421_4065, J421_4281.
3-[(3aS,4S,5R,7aS)-5-Hydroxy-7a-methyl-1-oxooctahydro-1H-inden-4-yl]-3-oxopropanoyl-CoA => Acetyl-CoA + (3aS,4S,5R,7aS)-5-Hydroxy-7a-methyl-1-oxooctahydro-1H-indene-4-carboxyl-CoA. 3-[(3aS,4S,5R,7aS)-5-Hydroxy-7a-methyl-1-oxooctahydro-1H-inden-4-yl]-3-oxopropanoyl-CoA + CoA <=> (3aS,4S,5R,7aS)-5-Hydroxy-7a-methyl-1-oxooctahydro-1H-indene-4-carboxyl-CoA + Acetyl-CoA (R13479, EC 2.3.1.16). Catalysed by acetyl-CoA acyltransferase: J421_4418, J421_4543.
9-Carboxy-6-methyl-3,7-dioxononanoyl-CoA => Acetyl-CoA + 7-Carboxy-4-methyl-5-oxoheptanoyl-CoA. 9-Carboxy-6-methyl-3,7-dioxononanoyl-CoA + CoA <=> 7-Carboxy-4-methyl-5-oxoheptanoyl-CoA + Acetyl-CoA (R13483, EC 2.3.1.16). Catalysed by acetyl-CoA acyltransferase: J421_4418, J421_4543.
3,24-Dioxocholest-4-en-26-oyl-CoA => Propanoyl-CoA + 3-Oxochol-4-en-24-oyl-CoA. 3,24-Dioxocholest-4-en-26-oyl-CoA + CoA <=> 3-Oxochol-4-en-24-oyl-CoA + Propanoyl-CoA (R13467, EC 2.3.1.16). Catalysed by acetyl-CoA acyltransferase: J421_4418, J421_4543.
3,22-Dioxochol-4-en-24-oyl-CoA => Acetyl-CoA + 3-Oxopregnene-20-carboxyl-CoA. 3,22-Dioxochol-4-en-24-oyl-CoA + CoA <=> 3-Oxopregnene-20-carboxyl-CoA + Acetyl-CoA (R13471, EC 2.3.1.16). Catalysed by acetyl-CoA acyltransferase: J421_4418, J421_4543.
